Pathway: Phenylalanine metabolism - Microbacterium foliorum
KEGG pathway mfol00360
Organism: Microbacterium foliorum (Prokaryotes > Bacteria > Actinomycetota > Microbacterium)
The steps and any description are KEGG's general ones. This genome's genes are matched to them by orthology.
Class: Metabolism > Amino acid metabolism

## Phenylacetate degradation, phenylaxetate => acetyl-CoA/succinyl-CoA (module M00878, partly present)
(1) Phenylacetic acid => Phenylacetyl-CoA. ATP + Phenylacetic acid + CoA <=> AMP + Diphosphate + Phenylacetyl-CoA (R02539, EC 6.2.1.30). Catalysed by phenylacetate-CoA ligase: paaF (DXT68_04935).
(2) Phenylacetyl-CoA => 2-(1,2-Epoxy-1,2-dihydrophenyl)acetyl-CoA. Phenylacetyl-CoA + Oxygen + NADPH + H+ <=> 2-(1,2-Epoxy-1,2-dihydrophenyl)acetyl-CoA + H2O + NADP+ (R09838, EC 1.14.13.149). Catalysed by ring-1,2-phenylacetyl-CoA epoxidase subunit PaaA: DXT68_04920; ring-1,2-phenylacetyl-CoA epoxidase subunit PaaB: DXT68_04915; ring-1,2-phenylacetyl-CoA epoxidase subunit PaaC: paaI (DXT68_04910); ring-1,2-phenylacetyl-CoA epoxidase subunit PaaD: paaJ (DXT68_04905); ring-1,2-phenylacetyl-CoA epoxidase subunit PaaE: paaK (DXT68_04900).
(3) 2-(1,2-Epoxy-1,2-dihydrophenyl)acetyl-CoA <=> 2-Oxepin-2(3H)-ylideneacetyl-CoA (R09837, EC 5.3.3.18). Catalysed by 2-(1,2-epoxy-1,2-dihydrophenyl)acetyl-CoA isomerase: DXT68_04175.
(4) 2-Oxepin-2(3H)-ylideneacetyl-CoA => 3-Oxo-5,6-dehydrosuberyl-CoA semialdehyde. 2-Oxepin-2(3H)-ylideneacetyl-CoA + H2O <=> 3-Oxo-5,6-dehydrosuberyl-CoA semialdehyde (R09836, EC 3.3.2.12). Catalysed by oxepin-CoA hydrolase / 3-oxo-5,6-dehydrosuberyl-CoA semialdehyde dehydrogenase: paaN (DXT68_04945).
(5) 3-Oxo-5,6-dehydrosuberyl-CoA semialdehyde => 3-Oxo-5,6-dehydrosuberyl-CoA. 3-Oxo-5,6-dehydrosuberyl-CoA semialdehyde + NADP+ + H2O <=> 3-Oxo-5,6-dehydrosuberyl-CoA + NADPH + H+ (R09820, EC 1.2.1.91). Catalysed by oxepin-CoA hydrolase / 3-oxo-5,6-dehydrosuberyl-CoA semialdehyde dehydrogenase: paaN.
(6) 3-Oxo-5,6-dehydrosuberyl-CoA => 5-Carboxy-2-pentenoyl-CoA. 3-Oxo-5,6-dehydrosuberyl-CoA + CoA <=> 5-Carboxy-2-pentenoyl-CoA + Acetyl-CoA (R09839, EC 2.3.1.223). Catalysed by 2-(1,2-epoxy-1,2-dihydrophenyl)acetyl-CoA isomerase: DXT68_04175.
(7) 5-Carboxy-2-pentenoyl-CoA => (3S)-3-Hydroxyadipyl-CoA. 5-Carboxy-2-pentenoyl-CoA + H2O <=> (3S)-3-Hydroxyadipyl-CoA (R06942, EC 4.2.1.17). Catalysed by enoyl-CoA hydratase: DXT68_14755.
(8) (3S)-3-Hydroxyadipyl-CoA => 3-Oxoadipyl-CoA. (3S)-3-Hydroxyadipyl-CoA + NAD+ <=> 3-Oxoadipyl-CoA + NADH + H+ (R06941, EC 1.1.1.157). Catalysed by 3-hydroxybutyryl-CoA dehydrogenase: DXT68_04950, DXT68_07330.
(9) 3-Oxoadipyl-CoA => Succinyl-CoA. Reaction R00829. No gene is listed for this step.

## Further reactions
trans-Cinnamate => cis-3-(3-Carboxyethenyl)-3,5-cyclohexadiene-1,2-diol. trans-Cinnamate + Oxygen + NADH + H+ <=> cis-3-(3-Carboxyethenyl)-3,5-cyclohexadiene-1,2-diol + NAD+ (R06783, EC 1.14.12.19). Catalysed by 3-phenylpropionate/trans-cinnamate dioxygenase ferredoxin component: DXT68_09545.
Phenylpropanoate => cis-3-(Carboxy-ethyl)-3,5-cyclo-hexadiene-1,2-diol. Phenylpropanoate + Oxygen + NADH + H+ <=> cis-3-(Carboxy-ethyl)-3,5-cyclo-hexadiene-1,2-diol + NAD+ (R06782, EC 1.14.12.19). Catalysed by 3-phenylpropionate/trans-cinnamate dioxygenase ferredoxin component: DXT68_09545.
Phenylacetyl-CoA => Phenylacetic acid. Phenylacetyl-CoA + H2O <=> Phenylacetic acid + CoA (R09840, EC 3.1.2.-). Catalysed by acyl-CoA thioesterase: paaD (DXT68_04940).
Phenylpyruvate <=> L-Phenylalanine. L-Phenylalanine + 2-Oxoglutarate <=> Phenylpyruvate + L-Glutamate (R00694, EC 2.6.1.1, 2.6.1.9). Catalysed by aspartate aminotransferase: DXT68_13050; histidinol-phosphate aminotransferase: DXT68_16175, DXT68_11115.
2-Phenylacetamide => Phenylacetic acid. 2-Phenylacetamide + H2O <=> Phenylacetic acid + Ammonia (R02540, EC 3.5.1.4). Catalysed by amidase: DXT68_13835.
Phenethylamine <=> Phenylacetaldehyde. Phenethylamine + Oxygen + H2O <=> Phenylacetaldehyde + Ammonia + Hydrogen peroxide (R02613, EC 1.4.3.21). Catalysed by primary-amine oxidase: DXT68_05075.
